Pathway: Cysteine and methionine metabolism - Pseudoxanthomonas sp. SE1
KEGG pathway psse00270
Organism: Pseudoxanthomonas sp. SE1 (Prokaryotes > Bacteria > other Gammaproteobacteria > Pseudoxanthomonas)
Derived from the reference map by orthology, which does not show that the pathway is active here.
Only part of this genome's gene assignments is listed here.
Class: Metabolism > Amino acid metabolism

Methionine salvage pathway (module M00034, complete in this genome):
1. L-Methionine => S-Adenosyl-L-methionine. Orthophosphate + Diphosphate + S-Adenosyl-L-methionine <=> ATP + L-Methionine + H2O (R00177, EC 2.5.1.6). Catalysed by S-adenosylmethionine synthetase: metK (OY559_03870).
2. S-Adenosyl-L-methionine => S-Adenosylmethioninamine. S-Adenosyl-L-methionine + H+ <=> S-Adenosylmethioninamine + CO2 (R00178, EC 4.1.1.50). Catalysed by S-adenosylmethionine decarboxylase: speD (OY559_03400).
3. S-Adenosylmethioninamine => 5'-Methylthioadenosine. S-Adenosylmethioninamine + Putrescine <=> 5'-Methylthioadenosine + Spermidine (R01920, EC 2.5.1.16). Catalysed by spermidine synthase: speE (OY559_01870).
4. 5'-Methylthioadenosine => 5-Methylthio-D-ribose. Reaction R01401.
5. 5-Methylthio-D-ribose => S-Methyl-5-thio-D-ribose 1-phosphate. Reaction R04143.
* Alternative to steps 4-5: 5'-Methylthioadenosine => S-Methyl-5-thio-D-ribose 1-phosphate. 5'-Methylthioadenosine + Orthophosphate <=> Adenine + S-Methyl-5-thio-D-ribose 1-phosphate (R01402, EC 2.4.2.28). Catalysed by purine-nucleoside/S-methyl-5'-thioadenosine phosphorylase / adenosine deaminase: pgeF (OY559_15715).
6. S-Methyl-5-thio-D-ribose 1-phosphate <=> S-Methyl-5-thio-D-ribulose 1-phosphate (R04420, EC 5.3.1.23). Catalysed by methylthioribose-1-phosphate isomerase: mtnA (OY559_11685).
7. S-Methyl-5-thio-D-ribulose 1-phosphate => 2,3-Diketo-5-methylthiopentyl-1-phosphate. S-Methyl-5-thio-D-ribulose 1-phosphate <=> 2,3-Diketo-5-methylthiopentyl-1-phosphate + H2O (R07392, EC 4.2.1.109). Catalysed by methylthioribulose-1-phosphate dehydratase: OY559_08240.
8. 2,3-Diketo-5-methylthiopentyl-1-phosphate => 2-Hydroxy-3-keto-5-methylthiopentenyl-1-phosphate. Reaction R07393.
9. 2-Hydroxy-3-keto-5-methylthiopentenyl-1-phosphate => 1,2-Dihydroxy-5-(methylthio)pent-1-en-3-one. Reaction R07394.
* Alternative to steps 8-9: 2,3-Diketo-5-methylthiopentyl-1-phosphate => 1,2-Dihydroxy-5-(methylthio)pent-1-en-3-one. 2,3-Diketo-5-methylthiopentyl-1-phosphate + H2O <=> 1,2-Dihydroxy-5-(methylthio)pent-1-en-3-one + Orthophosphate (R07395, EC 3.1.3.77). Catalysed by enolase-phosphatase E1: mtnC (OY559_08230).
10. 1,2-Dihydroxy-5-(methylthio)pent-1-en-3-one => 4-Methylthio-2-oxobutanoic acid. 1,2-Dihydroxy-5-(methylthio)pent-1-en-3-one + Oxygen <=> 4-Methylthio-2-oxobutanoic acid + Formate (R07364, EC 1.13.11.54). Catalysed by 1,2-dihydroxy-3-keto-5-methylthiopentene dioxygenase: OY559_08235.
11. 4-Methylthio-2-oxobutanoic acid => L-Methionine. 4-Methylthio-2-oxobutanoic acid + L-Glutamate <=> L-Methionine + 2-Oxoglutarate (R07396, EC 2.6.1.57). Catalysed by aromatic-amino-acid transaminase: OY559_11735.

Cysteine biosynthesis, homocysteine + serine => cysteine (module M00338, complete in this genome):
1. L-Serine + L-Homocysteine => L-Cystathionine. L-Serine + L-Homocysteine <=> L-Cystathionine + H2O (R01290, EC 4.2.1.22). Catalysed by cystathionine beta-synthase: OY559_03465.
2. L-Cystathionine <=> L-Cysteine. L-Cystathionine + H2O <=> L-Cysteine + Ammonia + 2-Oxobutanoate (R01001, EC 4.4.1.1). Catalysed by cystathionine gamma-lyase: OY559_03470.

Methionine biosynthesis, aspartate => homoserine => methionine (module M00017, partly present):
1. L-Aspartate => 4-Phospho-L-aspartate. ATP + L-Aspartate <=> ADP + 4-Phospho-L-aspartate (R00480, EC 2.7.2.4). Catalysed by bifunctional aspartokinase / homoserine dehydrogenase 1: thrA (OY559_07775); bifunctional diaminopimelate decarboxylase / aspartate kinase: OY559_04740.
2. 4-Phospho-L-aspartate => L-Aspartate 4-semialdehyde. L-Aspartate 4-semialdehyde + Orthophosphate + NADP+ <=> 4-Phospho-L-aspartate + NADPH + H+ (R02291, EC 1.2.1.11). Catalysed by aspartate-semialdehyde dehydrogenase: OY559_12745.
3. L-Aspartate 4-semialdehyde <=> L-Homoserine. L-Homoserine + NAD+ <=> L-Aspartate 4-semialdehyde + NADH + H+ (R01773, EC 1.1.1.3). Catalysed by homoserine dehydrogenase: OY559_04190; bifunctional aspartokinase / homoserine dehydrogenase 1: thrA. Alternatively: L-Homoserine + NADP+ <=> L-Aspartate 4-semialdehyde + NADPH + H+ (R01775, EC 1.1.1.3). Catalysed by homoserine dehydrogenase: OY559_04190; bifunctional aspartokinase / homoserine dehydrogenase 1: thrA.
4. L-Homoserine <=> O-Succinyl-L-homoserine. Succinyl-CoA + L-Homoserine <=> CoA + O-Succinyl-L-homoserine (R01777, EC 2.3.1.46). Catalysed by homoserine O-acetyltransferase/O-succinyltransferase: OY559_04180, OY559_12340.
5. O-Succinyl-L-homoserine => L-Cystathionine. O-Succinyl-L-homoserine + L-Cysteine <=> L-Cystathionine + Succinate (R03260, EC 2.5.1.48). Catalysed by cystathionine gamma-synthase: OY559_04185.
6. From the product of step 3: L-Homoserine => O-Phospho-L-homoserine. ATP + L-Homoserine <=> ADP + O-Phospho-L-homoserine (R01771, EC 2.7.1.39). Catalysed by homoserine kinase: OY559_07780.
7. O-Phospho-L-homoserine => L-Cystathionine. Reaction R13363.
8. L-Cystathionine => L-Homocysteine. Reaction R01286.
9. L-Homocysteine => L-Methionine. 5-Methyltetrahydrofolate + L-Homocysteine <=> Tetrahydrofolate + L-Methionine (R00946, EC 2.1.1.13). Catalysed by 5-methyltetrahydrofolate--homocysteine methyltransferase: metH (OY559_08995), OY559_09000. Alternatively: 5-Methyltetrahydropteroyltri-L-glutamate + L-Homocysteine <=> Tetrahydropteroyltri-L-glutamate + L-Methionine (R04405, EC 2.1.1.14). Catalysed by 5-methyltetrahydropteroyltriglutamate--homocysteine methyltransferase: metE (OY559_00440).

Further reactions:
* S-Adenosyl-L-homocysteine => L-Homocysteine. S-Adenosyl-L-homocysteine + H2O <=> Adenosine + L-Homocysteine (R00192, EC 3.13.2.1). Catalysed by adenosylhomocysteinase: ahcY (OY559_03850).
* O-Acetyl-L-serine + Hydrogen sulfide => L-Cysteine. O-Acetyl-L-serine + Hydrogen sulfide <=> L-Cysteine + Acetate (R00897, EC 2.5.1.47). Catalysed by cysteine synthase: OY559_15535, cysK (OY559_16125).
* 5'-Methylthioadenosine => 5'-S-Methyl-5'-thioinosine. 5'-Methylthioadenosine + H2O <=> 5'-S-Methyl-5'-thioinosine + Ammonia (R09660, EC 3.5.4.31). Catalysed by 5-methylthioadenosine/S-adenosylhomocysteine deaminase: OY559_08000.
* 5'-S-Methyl-5'-thioinosine => S-Methyl-5-thio-D-ribose 1-phosphate. 5'-S-Methyl-5'-thioinosine + Orthophosphate <=> Hypoxanthine + S-Methyl-5-thio-D-ribose 1-phosphate (R09668, EC 2.4.2.44). Catalysed by 5'-methylthioinosine phosphorylase: OY559_07575.
* 1,2-Dihydroxy-5-(methylthio)pent-1-en-3-one => 3-(Methylthio)propanoate. 1,2-Dihydroxy-5-(methylthio)pent-1-en-3-one + Oxygen <=> 3-(Methylthio)propanoate + Formate + CO (R07363, EC 1.13.11.53). Catalysed by 1,2-dihydroxy-3-keto-5-methylthiopentene dioxygenase: OY559_08235.
* S-Inosyl-L-homocysteine => S-Adenosyl-L-homocysteine. S-Adenosyl-L-homocysteine + H2O <=> S-Inosyl-L-homocysteine + Ammonia (R00193, EC 3.5.4.28). Catalysed by 5-methylthioadenosine/S-adenosylhomocysteine deaminase: OY559_08000.
* L-Homoserine => O-Acetyl-L-homoserine. Acetyl-CoA + L-Homoserine <=> CoA + O-Acetyl-L-homoserine (R01776, EC 2.3.1.31). Catalysed by homoserine O-acetyltransferase/O-succinyltransferase: OY559_04180, OY559_12340.
* O-Acetyl-L-homoserine => L-Homocysteine. O-Acetyl-L-homoserine + Thiosulfate + Thioredoxin + H+ <=> L-Homocysteine + Sulfite + Thioredoxin disulfide + Acetate (R02026). Catalysed by cystathionine gamma-synthase: OY559_04185.
* O-Acetyl-L-homoserine => L-Cystathionine. O-Acetyl-L-homoserine + L-Cysteine <=> L-Cystathionine + Acetate (R03217, EC 2.5.1.48). Catalysed by cystathionine gamma-synthase: OY559_04185.
* O-Succinyl-L-homoserine => 2-Oxobutanoate. O-Succinyl-L-homoserine + H2O <=> 2-Oxobutanoate + Succinate + Ammonia (R00999, EC 2.5.1.48). Catalysed by cystathionine gamma-synthase: OY559_04185.
* 2-Oxobutanoate <=> (S)-2-Aminobutanoate. (S)-2-Aminobutanoate + 2-Oxoglutarate <=> 2-Oxobutanoate + L-Glutamate (R10991, EC 2.6.1.42). Catalysed by branched-chain amino acid aminotransferase: OY559_15040.
* (S)-2-Aminobutanoate => gamma-L-Glutamyl-L-2-aminobutyrate. ATP + L-Glutamate + (S)-2-Aminobutanoate <=> ADP + Orthophosphate + gamma-L-Glutamyl-L-2-aminobutyrate (R10993, EC 6.3.2.2). Catalysed by glutamate---cysteine ligase: OY559_01315.
* O-Succinyl-L-homoserine => L-Homocysteine. O-Succinyl-L-homoserine + Hydrogen sulfide <=> L-Homocysteine + Succinate (R01288, EC 2.5.1.48). Catalysed by cystathionine gamma-synthase: OY559_04185.
* L-Cysteine <=> Pyruvate. L-Cysteine + H2O <=> Hydrogen sulfide + Pyruvate + Ammonia (R00782, EC 4.4.1.1). Catalysed by cystathionine gamma-lyase: OY559_03470.
* 3-Sulfino-L-alanine => 3-Sulfinylpyruvate. 3-Sulfino-L-alanine + 2-Oxoglutarate <=> 3-Sulfinylpyruvate + L-Glutamate (R02619, EC 2.6.1.1). Catalysed by aspartate aminotransferase: OY559_14620.
* Mercaptopyruvate => Pyruvate. Mercaptopyruvate + Thioredoxin <=> Hydrogen sulfide + Pyruvate + Thioredoxin disulfide (R03105, EC 2.8.1.2). Catalysed by thiosulfate/3-mercaptopyruvate sulfurtransferase: OY559_05820.
* L-Cysteine <=> Mercaptopyruvate. L-Cysteine + 2-Oxoglutarate <=> Mercaptopyruvate + Glutamate (R00896, EC 2.6.1.1). Catalysed by aspartate aminotransferase: OY559_14620.
* L-Cysteate <=> 3-Sulfopyruvate. L-Cysteate + 2-Oxoglutarate <=> 3-Sulfopyruvate + L-Glutamate (R02433, EC 2.6.1.1). Catalysed by aspartate aminotransferase: OY559_14620.
* L-Cystine => Thiocysteine. L-Cystine + H2O <=> Pyruvate + Ammonia + Thiocysteine (R02408, EC 4.4.1.1). Catalysed by cystathionine gamma-lyase: OY559_03470.
* L-Serine => Dehydroalanine. L-Serine <=> Dehydroalanine + H2O (R00590, EC 4.3.1.17). Catalysed by L-serine dehydratase: OY559_04210.
* O-Phospho-L-serine <=> 3-Phosphonooxypyruvate. O-Phospho-L-serine + 2-Oxoglutarate <=> 3-Phosphonooxypyruvate + L-Glutamate (R04173, EC 2.6.1.52). Catalysed by phosphoserine aminotransferase: serC (OY559_11085).
* 3-Phosphonooxypyruvate <=> 3-Phospho-D-glycerate. 3-Phospho-D-glycerate + NAD+ <=> 3-Phosphonooxypyruvate + NADH + H+ (R01513, EC 1.1.1.95). Catalysed by D-3-phosphoglycerate dehydrogenase / 2-oxoglutarate reductase: serA (OY559_08265).
* O-Phospho-L-serine => L-Cysteine. O-Phospho-L-serine + Hydrogen sulfide <=> L-Cysteine + Orthophosphate (R07274, EC 2.5.1.47). Catalysed by cysteine synthase: OY559_15535, cysK.
* L-Methionine S-oxide => L-Methionine. L-Methionine + Thioredoxin disulfide + H2O <=> L-Methionine S-oxide + Thioredoxin (R02025, EC 1.8.4.14). Catalysed by L-methionine (R)-S-oxide reductase: OY559_18015.
* (2R)-3-Sulfolactate <=> 3-Sulfopyruvate. (2R)-3-Sulfolactate + NAD+ <=> 3-Sulfopyruvate + NADH + H+ (R07136, EC 1.1.1.37). Catalysed by malate dehydrogenase: OY559_14615.

Modules complete in this genome:
* Methionine salvage pathway (M00034)
* Cysteine biosynthesis, homocysteine + serine => cysteine (M00338)
